Siroheme biosynthesis in Thiorhodovibrio frisius

Class: Porphyrin-containing compound metabolism. Proteins placed by automatic annotation (unreviewed entries).

Sub-pathway: precorrin-2 from uroporphyrinogen III
Step 1 of 1: uroporphyrinogen-III C-methyltransferase (EC 2.1.1.107); sirohydrochlorin ferrochelatase (EC 4.99.1.4); precorrin-2 dehydrogenase (EC 1.3.1.76). Genes: cysG (Thi970DRAFT_01019, H8YY33)
  uroporphyrinogen III + 2 S-adenosyl-L-methionine = precorrin-2 + 2 S-adenosyl-L-homocysteine + H(+) [RHEA:32459]
  siroheme + 2 H(+) = sirohydrochlorin + Fe(2+) [RHEA:24360]
  precorrin-2 + NAD(+) = sirohydrochlorin + NADH + 2 H(+) [RHEA:15613]
